GDP-alpha-D-mannose biosynthesis in Marinobacterium iners DSM 11526

Class: Nucleotide-sugar biosynthesis. Proteins placed by automatic annotation (unreviewed entries).

Sub-pathway: GDP-alpha-D-mannose from alpha-D-mannose 1-phosphate (GTP route)
Step 1 of 1: mannose-1-phosphate guanylyltransferase (EC 2.7.7.13). Genes: SAMN02745729_11491 (A0A1H4G8I6)
  alpha-D-mannose 1-phosphate + GTP + H(+) = GDP-alpha-D-mannose + diphosphate [RHEA:15229]
